Pathways in cancer - Trichechus manatus latirostris (Florida manatee) (part 2 of 2)
KEGG pathway tmu05200
Organism: Trichechus manatus latirostris (Florida manatee) (Eukaryotes > Animals > Mammals > other Eutheria)
The steps and any description are KEGG's general ones. This genome's genes are matched to them by orthology.

[Genes]
* SMAD2 (101348656): mothers against decapentaplegic homolog 2 isoform X1 [K04500]
* SMAD4 (101358763): mothers against decapentaplegic homolog 4 [K04501]
* CCND1 (101359745): G1/S-specific cyclin-D1 [K04503]
* PPARD (101360550): peroxisome proliferator-activated receptor delta [K04504]
* RHOA (101356840): transforming protein RhoA [K04513]
* CAMK2B (101353082): calcium/calmodulin-dependent protein kinase (CaM kinase) II [K04515; EC 2.7.11.17]
* CAMK2D (101353435): calcium/calmodulin-dependent protein kinase (CaM kinase) II [K04515; EC 2.7.11.17]
* CAMK2A (101359224): calcium/calmodulin-dependent protein kinase (CaM kinase) II [K04515; EC 2.7.11.17]
* CAMK2G (101361961): calcium/calmodulin-dependent protein kinase (CaM kinase) II [K04515; EC 2.7.11.17]
* GNB1 (101350742): guanine nucleotide-binding protein G(I)/G(S)/G(T) subunit beta-1 [K04536]
* GNB2 (101345319): guanine nucleotide-binding protein G(I)/G(S)/G(T) subunit beta-2 [K04537]
* GNB4 (101348280): guanine nucleotide-binding protein subunit beta-4 [K04538]
* GNB5 (101341327): guanine nucleotide-binding protein subunit beta-5 [K04539]
* GNG3 (101342107): guanine nucleotide-binding protein G(I)/G(S)/G(O) subunit gamma-3 [K04540]
* GNG4 (101357541): guanine nucleotide-binding protein G(I)/G(S)/G(O) subunit gamma-4 [K04541]
* GNG5 (101345326): guanine nucleotide-binding protein G(I)/G(S)/G(O) subunit gamma-5 [K04542]
* GNG7 (101347845): guanine nucleotide-binding protein G(I)/G(S)/G(O) subunit gamma-7 isoform X2 [K04543]
* GNG8 (111821467): guanine nucleotide-binding protein G(I)/G(S)/G(O) subunit gamma-8 [K04544]
* GNG10 (111819711): guanine nucleotide-binding protein G(I)/G(S)/G(O) subunit gamma-10 [K04545]
* GNG11 (101341777): guanine nucleotide-binding protein G(I)/G(S)/G(O) subunit gamma-11 [K04546]
* GNG13 (101351136): guanine nucleotide-binding protein G(I)/G(S)/G(O) subunit gamma-13 [K04547]
* GNGT1 (101342034): guanine nucleotide-binding protein G(T) subunit gamma-T1 [K04548]
* GNGT2 (101360148): guanine nucleotide-binding protein G(I)/G(S)/G(O) subunit gamma-T2 [K04549]
* BCL2L1 (101346361): bcl-2-like protein 1 isoform X1 [K04570]
* GNAI2 (101341952): guanine nucleotide-binding protein G(i) subunit alpha-2 isoform X1 [K04630]
* GNAI1 (101343271): guanine nucleotide-binding protein G(i) subunit alpha-1 [K04630]
* GNAI3 (101346092): guanine nucleotide-binding protein G(k) subunit alpha [K04630]
* 101348142: guanine nucleotide-binding protein G(s) subunit alpha [K04632]
* GNAS (101361837): guanine nucleotide-binding protein G(s) subunit alpha [K04632]
* 101347192: guanine nucleotide-binding protein G(q) subunit alpha [K04634]
* GNA11 (101345890): guanine nucleotide-binding protein subunit alpha-11 [K04635]
* GNA13 (101346987): guanine nucleotide-binding protein subunit alpha-13 [K04639]
* BMP4 (101356019): bone morphogenetic protein 4 [K04662]
* TGFBR1 (101359953): TGF-beta receptor type-1 [K04674; EC 2.7.11.30]
* SP1 (101349790): transcription factor Sp1 [K04684]
* 101351137: cyclin-dependent kinase 4 inhibitor B [K04685]
* IFNG (101346429): interferon gamma [K04687]
* RPS6KB2 (101343535): ribosomal protein S6 kinase beta [K04688; EC 2.7.11.1]
* RPS6KB1 (101354510): ribosomal protein S6 kinase beta [K04688; EC 2.7.11.1]
* STAT3 (101342651): signal transducer and activator of transcription 3 isoform X3 [K04692]
* PIM1 (101343784): serine/threonine-protein kinase pim-1 isoform X2 [K04702; EC 2.7.11.1]
* CBL (101342874): E3 ubiquitin-protein ligase CBL isoform X1 [K04707; EC 2.3.2.27]
* XIAP (101346318): E3 ubiquitin-protein ligase XIAP isoform X1 [K04725; EC 2.3.2.27]
* BID (101356396): BH3-interacting domain death agonist [K04726]
* NFKBIA (101355353): NF-kappa-B inhibitor alpha [K04734]
* RELA (101361706): transcription factor p65 [K04735]
* IL3RA (101359308): interleukin-3 receptor subunit alpha isoform X1 [K04737]
* CSF2RB (101343078): cytokine receptor common subunit beta [K04738]
* IL6R (101356003): interleukin-6 receptor subunit alpha isoform X1 [K05055]
* IL6ST (101353064): interleukin-6 receptor subunit beta isoform X1 [K05060]
* CSF3R (101343066): granulocyte colony-stimulating factor receptor isoform X1 [K05061]
* IL12RB1 (101351266): interleukin-12 receptor subunit beta-1 [K05063]
* IL12RB2 (101352491): interleukin-12 receptor subunit beta-2 [K05064]
* IL23R (101349918): interleukin-23 receptor [K05065]
* IL5RA (101341114): interleukin 5 receptor alpha [K05067]
* IL2RA (101342095): interleukin-2 receptor subunit alpha [K05068]
* IL2RB (101344371): interleukin-2 receptor subunit beta [K05069]
* IL2RG (101359472): cytokine receptor common subunit gamma isoform X1 [K05070]
* IL4R (101351007): interleukin-4 receptor subunit alpha [K05071]
* IL7R (101351100): interleukin-7 receptor subunit alpha isoform X2 [K05072]
* IL15RA (101342850): interleukin 15 receptor alpha [K05074]
* IL13RA1 (101361875): interleukin 13 receptor alpha-1 [K05076]
* EPOR (101349119): erythropoietin receptor [K05079]
* ERBB2 (101354844): receptor tyrosine-protein kinase erbB-2 [K05083; EC 2.7.10.1]
* 101355333: insulin-like growth factor 1 receptor [K05087; EC 2.7.10.1]
* PDGFRB (101360003): platelet-derived growth factor receptor beta [K05089; EC 2.7.10.1]
* CSF1R (101360266): macrophage colony-stimulating factor 1 receptor [K05090; EC 2.7.10.1]
* KIT (101357486): mast/stem cell growth factor receptor Kit [K05091; EC 2.7.10.1]
* FLT3 (101352048): receptor-type tyrosine-protein kinase FLT3 isoform X2 [K05092; EC 2.7.10.1]
* FGFR2 (101357035): fibroblast growth factor receptor 2 isoform X6 [K05093; EC 2.7.10.1]
* FGFR3 (101341002): fibroblast growth factor receptor 3 [K05094; EC 2.7.10.1]
* FGFR4 (101344195): fibroblast growth factor receptor 4 isoform X1 [K05095; EC 2.7.10.1]
* FLT4 (101340931): vascular endothelial growth factor receptor 3 [K05097; EC 2.7.10.1]
* MET (101345595): proto-oncogene tyrosine-protein kinase Met [K05099; EC 2.7.10.1]
* ALK (101346489): anaplastic lymphoma kinase [K05119; EC 2.7.10.1]
* RET (101357522): proto-oncogene tyrosine-protein kinase receptor Ret [K05126; EC 2.7.10.1]
* IFNAR1 (101361715): interferon alpha/beta receptor 1 isoform X1 [K05130]
* IFNAR2 (101354122): interferon alpha/beta receptor 2 [K05131]
* IFNGR1 (101345582): interferon gamma receptor 1 isoform X1 [K05132]
* IFNGR2 (101361970): interferon gamma receptor 2 [K05133]
* IL6 (101351590): interleukin-6 [K05405]
* IL12A (101353752): interleukin-12 subunit alpha [K05406]
* 101341058: interferon alpha-5-like [K05414]
* 101341314: interferon alpha-5-like [K05414]
* 101341564: interferon alpha-5-like [K05414]
* 101342581: interferon alpha-5-like [K05414]
* 101342828: interferon alpha-5-like [K05414]
* 101343075: interferon alpha-5-like [K05414]
* 101343586: interferon alpha-5-like [K05414]
* 101344616: interferon alpha-5-like [K05414]
* 101345099: interferon alpha-5-like [K05414]
* 101350125: interferon alpha-5-like [K05414]
* IL12B (101344352): interleukin-12 subunit beta [K05425]
* IL23A (101349206): interleukin-23 subunit alpha isoform X1 [K05426]
* IL5 (101341771): interleukin-5 isoform X2 [K05428]
* IL2 (101360180): interleukin-2 [K05429]
* IL4 (101341010): interleukin-4 [K05430]
* IL7 (101345060): interleukin-7 isoform X1 [K05431]
* IL15 (101341683): interleukin-15 [K05433]
* IL13 (101341264): interleukin-13 [K05435]
* EPO (101346088): erythropoietin isoform X1 [K05437]
* VEGFA (101341920): vascular endothelial growth factor A [K05448]
* VEGFD (101344331): vascular endothelial growth factor D [K05449]
* VEGFC (101360380): vascular endothelial growth factor C [K05449]
* FLT3LG (101352641): fms-related tyrosine kinase 3 ligand isoform X2 [K05454]
* IGF1 (101361934): insulin-like growth factor 1 [K05459]
* HGF (101344799): hepatocyte growth factor isoform X3 [K05460]
* KITLG (101350740): kit ligand [K05461]
* LAMC1 (101360306): laminin subunit gamma-1 [K05635]
* 101342634: LOW QUALITY PROTEIN: laminin subunit beta-1-like [K05636]
* LAMB1 (101351432): laminin subunit beta-1 [K05636]
* LAMA1 (101347367): laminin subunit alpha-1 [K05637]
* LAMA2 (101356509): laminin subunit alpha-2 [K05637]
* NFE2L2 (101356462): nuclear factor erythroid 2-related factor 2 isoform X2 [K05638]
* CDH1 (101350182): cadherin 1, type 1, E-cadherin [K05689]
* CTNNA3 (101343640): catenin alpha [K05691]
* CTNNA2 (101360973): catenin alpha [K05691]
* CTNNA1 (101361370): catenin alpha [K05691]
* FN1 (101361092): fibronectin isoform X3 [K05717]
* ITGB1 (101360881): integrin beta-1 [K05719]
* PTK2 (101351714): focal adhesion kinase 1 [K05725; EC 2.7.10.2]
* PLCB3 (101344242): 1-phosphatidylinositol 4,5-bisphosphate phosphodiesterase beta-3 [K05858; EC 3.1.4.11]
* PLCB2 (101349967): 1-phosphatidylinositol 4,5-bisphosphate phosphodiesterase beta-2 isoform X1 [K05858; EC 3.1.4.11]
* PLCB1 (101352296): 1-phosphatidylinositol 4,5-bisphosphate phosphodiesterase beta-1 isoform X1 [K05858; EC 3.1.4.11]
* PLCB4 (101361375): 1-phosphatidylinositol 4,5-bisphosphate phosphodiesterase beta-4 [K05858; EC 3.1.4.11]
* PLCG2 (101346393): 1-phosphatidylinositol 4,5-bisphosphate phosphodiesterase gamma-2 isoform X1 [K05859; EC 3.1.4.11]
* DLL4 (101351506): delta-like protein 4 [K06051]
* DLL1 (101360018): delta-like protein 1 [K06051]
* DLL3 (101361650): delta-like protein 3 [K06051]
* JAG1 (101354200): protein jagged-1 [K06052]
* HES1 (101350794): transcription factor HES-1 [K06054]
* HES5 (101348791): transcription factor HES-5 [K06055]
* HDAC2 (101342476): histone deacetylase 2 isoform X1 [K06067; EC 3.5.1.98]
* HDAC1 (101357779): histone deacetylase 1 [K06067; EC 3.5.1.98]
* PTCH1 (101346502): patched 1 [K06225]
* SMO (101358165): smoothened homolog [K06226]
* SUFU (101354554): suppressor of fused [K06229]
* GLI3 (101355035): transcriptional activator GLI3 [K06230]
* HHIP (101354516): hedgehog interacting protein [K06231]
* COL4A1 (101345305): collagen alpha-1(IV) chain [K06237]
* COL4A2 (101345564): collagen alpha-2(IV) chain [K06237]
* COL4A6 (101349706): collagen alpha-6(IV) chain [K06237]
* COL4A5 (101349964): collagen alpha-5(IV) chain isoform X2 [K06237]
* COL4A3 (101355897): collagen alpha-3(IV) chain [K06237]
* COL4A4 (101358346): collagen alpha-4(IV) chain [K06237]
* LAMA3 (101356677): laminin subunit alpha-3 isoform X1 [K06240]
* LAMA5 (101357684): laminin subunit alpha-5 [K06240]
* LAMA4 (101352772): laminin subunit alpha-4 [K06241]
* LAMB2 (101354877): laminin subunit beta-2 [K06243]
* LAMB3 (101340544): laminin subunit beta-3 [K06244]
* LAMB4 (101360165): LOW QUALITY PROTEIN: laminin subunit beta-4 [K06245]
* LAMC2 (101360565): laminin subunit gamma-2 [K06246]
* LAMC3 (101342240): laminin subunit gamma-3 [K06247]
* ITGA2B (101348507): integrin alpha-IIb [K06476]
* ITGA2 (101358848): integrin alpha-2 [K06481]
* ITGA3 (101356045): integrin alpha-3 [K06482]
* ITGA6 (101342079): integrin alpha-6 isoform X1 [K06485]
* ITGAV (101356496): integrin alpha-V isoform X1 [K06487]
* RB1 (101355952): retinoblastoma-associated protein isoform X3 [K06618]
* ABL1 (101341732): abelson tyrosine-protein kinase 1 [K06619; EC 2.7.10.2]
* E2F3 (101346679): transcription factor E2F3 isoform X1 [K06620]
* 101345867: cyclin-dependent kinase inhibitor 2A [K06621]
* CDKN1B (101360273): cyclin-dependent kinase inhibitor 1B [K06624]
* CDKN1A (101342008): cyclin-dependent kinase inhibitor 1A [K06625]
* CCNE1 (101344099): G1/S-specific cyclin-E1 [K06626]
* CCNE2 (101361662): G1/S-specific cyclin-E2 [K06626]
* CCNA2 (101341432): cyclin-A2 [K06627]
* CCNA1 (101347141): cyclin-A1 [K06627]
* MDM2 (101349408): E3 ubiquitin-protein ligase Mdm2 isoform X1 [K06643; EC 2.3.2.27]
* DCC (101359817): deleted in colorectal carcinoma [K06765]
* FOXO1 (101340503): LOW QUALITY PROTEIN: forkhead box protein O1 [K07201]
* MTOR (101343808): serine/threonine-protein kinase mTOR [K07203; EC 2.7.11.1]
* IKBKB (101351256): inhibitor of nuclear factor kappa-B kinase subunit beta isoform X1 [K07209; EC 2.7.11.10]
* IKBKG (101347574): NF-kappa-B essential modulator isoform X1 [K07210]
* SLC2A1 (101346113): solute carrier family 2, facilitated glucose transporter member 1 [K07299]
* ARHGEF12 (101358090): rho guanine nucleotide exchange factor 12 isoform X1 [K07532]
* GNB3 (101355136): guanine nucleotide-binding protein G(I)/G(S)/G(T) subunit beta-3 [K07825]
* GNG2 (101352593): guanine nucleotide-binding protein G(I)/G(S)/G(O) subunit gamma-2 isoform X1 [K07826]
* KRAS (101347525): GTPase KRas isoform X3 [K07827]
* NRAS (101344230): GTPase NRas isoform X1 [K07828]
* RALA (101354107): ras-related protein Ral-A [K07834]
* RALB (101342129): ras-related protein Ral-B [K07835]
* RAC2 (101355428): Ras-related C3 botulinum toxin substrate 2 [K07860]
* RAC3 (101360313): Ras-related C3 botulinum toxin substrate 3 [K07861]
* RASSF5 (101344376): ras association domain-containing protein 5 isoform X1 [K08015]
* ADCY1 (101354868): adenylate cyclase 1 [K08041; EC 4.6.1.1]
* ADCY2 (101360334): adenylate cyclase 2 [K08042; EC 4.6.1.1]
* ADCY3 (101349290): adenylate cyclase 3 [K08043; EC 4.6.1.1]
* ADCY4 (101350438): adenylate cyclase 4 [K08044; EC 4.6.1.1]
* ADCY5 (101346041): adenylate cyclase 5 [K08045; EC 4.6.1.1]
* ADCY6 (101349243): adenylate cyclase 6 [K08046; EC 4.6.1.1]
* ADCY7 (101341715): adenylate cyclase 7 [K08047; EC 4.6.1.1]
* ADCY8 (101350704): adenylate cyclase 8 [K08048; EC 4.6.1.1]
* ADCY9 (101344705): adenylate cyclase 9 [K08049; EC 4.6.1.1]
* HIF1A (101347136): hypoxia-inducible factor 1-alpha isoform X1 [K08268]
* RUNX1 (101357079): runt-related transcription factor 1 [K08367]
* LPAR5 (101343136): lysophosphatidic acid receptor 5 [K08390]
* RXRA (101353449): retinoic acid receptor RXR-alpha [K08524]
* RXRB (101349083): retinoic acid receptor RXR-beta isoform X2 [K08525]
* RXRG (101357073): retinoic acid receptor RXR-gamma [K08526]
* RARA (101340976): retinoic acid receptor alpha isoform X3 [K08527]
* RARB (101358492): retinoic acid receptor beta isoform X1 [K08528]
* PPARG (101356506): peroxisome proliferator-activated receptor gamma isoform X2 [K08530]
* ESR1 (101351018): estrogen receptor [K08550]
* ESR2 (101351029): estrogen receptor beta [K08551]
* AR (101351426): androgen receptor isoform X1 [K08557]
* BIRC5 (101348672): baculoviral IAP repeat-containing protein 5 [K08731]
* 101348205: LOW QUALITY PROTEIN: ral guanine nucleotide dissociation stimulator-like [K08732]
* RALGDS (101348938): ral guanine nucleotide dissociation stimulator isoform X1 [K08732]
* 101349734: LOW QUALITY PROTEIN: ral guanine nucleotide dissociation stimulator-like [K08732]
* 101351825: ral guanine nucleotide dissociation stimulator-like [K08732]
* APPL1 (101352321): LOW QUALITY PROTEIN: DCC-interacting protein 13-alpha [K08733]
* MLH1 (101347000): DNA mismatch repair protein MLH1 [K08734]
* MSH2 (101346702): DNA mismatch repair protein MSH2 [K08735]
* MSH3 (101358048): DNA mismatch repair protein MSH3 [K08736]
* MSH6 (101345932): DNA mismatch repair protein MSH6 [K08737]
* 101340375: cytochrome c [K08738]
* 101351271: cytochrome c-like [K08738]
* 101354940: LOW QUALITY PROTEIN: cytochrome c-like [K08738]
* 101355182: LOW QUALITY PROTEIN: cytochrome c, testis-specific-like [K08738]
* RALBP1 (101348127): ralA-binding protein 1 [K08773]
* TGFA (101355918): transforming growth factor, alpha [K08774]
* 101352659: breast cancer type 2 susceptibility protein [K08775]
* BRCA2 (111818977): breast cancer type 2 susceptibility protein-like [K08775]
* DAPK3 (101341838): death-associated protein kinase [K08803; EC 2.7.11.1]
* DAPK1 (101352467): death-associated protein kinase [K08803; EC 2.7.11.1]
* DAPK2 (101357548): death-associated protein kinase [K08803; EC 2.7.11.1]
* PIM2 (101345626): serine/threonine-protein kinase pim-2 isoform X1 [K08806; EC 2.7.11.1]
* ARAF (101351589): A-Raf proto-oncogene serine/threonine-protein kinase [K08845; EC 2.7.11.1]
* BCR (101346946): breakpoint cluster region protein [K08878; EC 2.7.11.1]
* CEBPA (101344839): CCAAT/enhancer-binding protein alpha [K09055]
* HEY1 (101342441): hairy/enhancer-of-split related with YRPW motif protein 1 isoform X2 [K09091]
* HEY2 (101342863): hairy/enhancer-of-split related with YRPW motif protein 2 [K09091]
* HEYL (101355840): hairy/enhancer-of-split related with YRPW motif-like protein [K09091]
* EPAS1 (101356007): endothelial PAS domain-containing protein 1 [K09095]
* ARNT (101340519): aryl hydrocarbon receptor nuclear translocator [K09097]
* NCOA1 (101348769): nuclear receptor coactivator 1 isoform X2 [K09101; EC 2.3.1.48]
* CCDC6 (101345004): coiled-coil domain-containing protein 6 [K09288]
* NCOA4 (101346785): nuclear receptor coactivator 4 [K09289]
* TPM3 (101341529): tropomyosin alpha-3 chain isoform X1 [K09290]
* TPR (101343761): nucleoprotein TPR isoform X1 [K09291]
* TFG (101342088): protein TFG [K09292]
* PAX8 (101341443): paired box protein Pax-8 [K09293]
* NKX3-1 (101341593): homeobox protein Nkx-3.1 [K09348]
* E2F2 (101357556): transcription factor E2F2 [K09389]
* SPI1 (101352574): transcription factor PU.1 isoform X2 [K09438]
* MITF (101351135): microphthalmia-associated transcription factor isoform X2 [K09455]
* HSP90B1 (101341641): endoplasmin [K09487]
* EGLN2 (101351991): egl nine homolog 2 [K09592; EC 1.14.11.29]
* EGLN3 (101359457): egl nine homolog 3 [K09592; EC 1.14.11.29]
* EGLN1 (101361248): egl nine homolog 1 isoform X1 [K09592; EC 1.14.11.29]
* AGT (101351576): angiotensinogen [K09821]
* TRAF4 (101356495): TNF receptor-associated factor 4 [K09848]
* TRAF5 (101358050): TNF receptor-associated factor 5 [K09849]
* RASSF1 (101343214): Ras association domain-containing protein 1 [K09850]
* CXCL8 (101358515): interleukin 8 [K10030]
* CXCL12 (101347066): stromal cell-derived factor 1 [K10031]
* RUNX1T1 (101344188): LOW QUALITY PROTEIN: protein CBFA2T1 [K10053]
* PML (101356208): protein PML isoform X1 [K10054; EC 2.3.2.-]
* ZBTB16 (101350829): zinc finger and BTB domain-containing protein 16 [K10055]
* JUP (101355667): junction plakoglobin [K10056]
* PMAIP1 (101345213): phorbol-12-myristate-13-acetate-induced protein 1 [K10131]
* BBC3 (101348022): bcl-2-binding component 3 [K10132]
* DDB2 (101349998): DNA damage-binding protein 2 [K10140]
* CCND2 (101351510): G1/S-specific cyclin-D2 isoform X1 [K10151]
* CCND3 (101351688): G1/S-specific cyclin-D3 isoform X1 [K10152]
* KEAP1 (101356221): kelch-like ECH-associated protein 1 [K10456]
* ZBTB17 (101355956): zinc finger and BTB domain-containing protein 17 [K10500]
* PTCH2 (101354158): patched 2 [K11101]
* TERT (101341753): telomerase reverse transcriptase [K11126; EC 2.7.7.49]
* JAK1 (101346613): tyrosine-protein kinase JAK1 [K11217; EC 2.7.10.2]
* JAK3 (101345231): tyrosine-protein kinase JAK3 [K11218; EC 2.7.10.2]
* STAT1 (101357916): signal transducer and activator of transcription 1-alpha/beta [K11220]
* STAT2 (101348948): signal transducer and activator of transcription 2 [K11221]
* STAT4 (101351364): signal transducer and activator of transcription 4 isoform X1 [K11222]
* 101343407: signal transducer and activator of transcription 5A isoform X1 [K11223]
* 101354148: signal transducer and activator of transcription 5B [K11224]
* STAT6 (101343014): signal transducer and activator of transcription 6 [K11225]
* NCOA3 (101346625): nuclear receptor coactivator 3 [K11256; EC 2.3.1.48]
* PTGS2 (101345018): prostaglandin G/H synthase 2 [K11987; EC 1.14.99.1]
* SHH (101351744): sonic hedgehog [K11988]
* ARHGEF1 (101360283): rho guanine nucleotide exchange factor 1 isoform X4 [K12330]
* ARHGEF11 (101350614): rho guanine nucleotide exchange factor 11 [K12331]
* RASGRP2 (101347941): RAS guanyl-releasing protein 2 [K12361]
* RASGRP3 (101360110): ras guanyl-releasing protein 3 [K12362]
* RASGRP4 (101351284): RAS guanyl-releasing protein 4 [K12363]
* NOS2 (101356579): nitric oxide synthase, inducible [K13241; EC 1.14.13.39]
* TGFB1 (101342543): transforming growth factor beta-1 isoform X2 [K13375]
* TGFB2 (101347669): transforming growth factor beta-2 isoform X1 [K13376]
* TGFB3 (101358028): transforming growth factor beta-3 [K13377]
* BAK1 (101341201): bcl-2 homologous antagonist\/killer [K14021]
* EML4 (101355821): echinoderm microtubule-associated protein-like 4 [K15420]
* ARNT2 (101343137): aryl hydrocarbon receptor nuclear translocator 2 isoform X1 [K15589]
* BIRC2 (101342531): baculoviral IAP repeat-containing protein 2 [K16060]
* BIRC3 (101342785): baculoviral IAP repeat-containing protein 3 isoform X1 [K16060]
* BIRC7 (101359332): LOW QUALITY PROTEIN: baculoviral IAP repeat-containing protein 7 [K16061]
* BCL2L11 (101352493): bcl-2-like protein 11 isoform X2 [K16341]
* EDN1 (101349561): endothelin-1 [K16366]
* GLI1 (101361695): zinc finger protein GLI1 [K16797]
* GLI2 (101342888): LOW QUALITY PROTEIN: zinc finger protein GLI2 [K16798]
* VEGFB (101352912): vascular endothelial growth factor B [K16858]
* PGF (101355158): placenta growth factor isoform X1 [K16859]
* PDGFB (101344115): platelet-derived growth factor subunit B [K17386]
* ROCK2 (101345959): Rho-associated protein kinase 2 [K17388; EC 2.7.11.39]
* E2F1 (101357348): transcription factor E2F1 [K17454]
* FGF1 (101359380): fibroblast growth factor 1 isoform X1 [K18496]
* FGF2 (101342442): LOW QUALITY PROTEIN: fibroblast growth factor 2 [K18497]
* KIF7 (101349254): kinesin family member 7 [K18806]
* PLEKHG5 (101354111): pleckstrin homology domain-containing family G member 5 [K19464]
* PRKCB (101356454): classical protein kinase C beta type [K19662; EC 2.7.11.13]
* PRKCG (101351254): classical protein kinase C gamma type [K19663; EC 2.7.11.13]
* NOTCH2 (101356889): neurogenic locus notch homolog protein 2 isoform X2 [K20994]
* NOTCH3 (101358955): neurogenic locus notch homolog protein 3 [K20995]
* NOTCH4 (101356189): neurogenic locus notch homolog protein 4 isoform X1 [K20996]
* JAG2 (101361011): protein jagged-2 [K21635]
* FGF23 (101351251): fibroblast growth factor 23 [K22428]
* FGF21 (101356236): fibroblast growth factor 21 [K22429]
* FGF19 (101354028): fibroblast growth factor 19 [K22603]
* SMAD3 (101344857): mothers against decapentaplegic homolog 3 [K23605]
* GSTP1 (101356570): glutathione S-transferase P [K23790; EC 2.5.1.18]
